Organism: Setaria italica
Source: SetariaCyc table of 20230103 (computationally predicted pathway/genome database)

Reactions in order:
1. an electron-transfer quinone + L-proline [in] => an electron-transfer quinol + H+ [in] + (S)-1-pyrroline-5-carboxylate [in] (EC 1.5.5.2; location: inner membrane (sensu Gram-negative Bacteria))
   enzyme: proline dehydrogenase, encoded by Seita.9G330700
2. H+ + H2O + (S)-1-pyrroline-5-carboxylate <=> L-glutamate 5-semialdehyde (spontaneous)
3. L-glutamate 5-semialdehyde + H2O + NAD+ => L-glutamate + NADH + 2 H+ (EC 1.2.1.88)
   enzyme: L-glutamate γ-semialdehyde dehydrogenase, encoded by Seita.5G381100, Seita.3G165100, Seita.3G220500

Genes (4): Seita.9G330700, Seita.5G381100, Seita.3G165100, Seita.3G220500

The pathway described above is: L-proline degradation

Identifier: PROUT-PWY
Synonyms: L-proline utilization
Pathway class: L-proline Degradation
Evidence in the reference record: experimental

Summary (from the reference record of this pathway):
Like in other organisms, proline degradation in plants is catalyzed by sequential actions of two enzymes, proline dehydrogenase 1 and 1-pyrroline-5-carboxylate dehydrogenase. The cofactor of the former is unknown, whereas 1-pyrroline-5-carboxylate dehydrogenase uses both NAD+ and NADP+ as a cofactor, with a preference for NAD+. Both enzymes are localized in the mitochondria [PMID 12223682].
